RNA processing > mRNA silencing > transacting siRNA pathway > regulatory protein (CLSY3/4)
Tarenaya hassleriana, MapMan bin assignment (PLAZA 5.0)

Identifier: 16.9.1.2
Parent bin: RNA processing > mRNA silencing > transacting siRNA pathway

Genes assigned to this bin (2):
- THA.LOC104799069
- THA.LOC104808746
